Organism: Ceraceosorus guamensis. Proteins placed by automatic annotation (unreviewed entries).

Sub-pathway: 2-oxobutanoate from L-threonine
Step 1 of 1: threonine ammonia-lyase (EC 4.3.1.19). Genes: IE81DRAFT_319171 (A0A316WGL9)
  L-threonine = 2-oxobutanoate + NH4(+) [RHEA:22108]

Sub-pathway: L-isoleucine from 2-oxobutanoate
Step 1 of 4: acetolactate synthase (EC 2.2.1.6). Genes: IE81DRAFT_325319 (A0A316VZ08)
  2 pyruvate + H(+) = (2S)-2-acetolactate + CO2 [RHEA:25249]
Step 3 of 4: dihydroxy-acid dehydratase (EC 4.2.1.9). Genes: IE81DRAFT_337482 (A0A316W400), IE81DRAFT_320128 (A0A316W5Z2)
  (2R,3R)-2,3-dihydroxy-3-methylpentanoate = (S)-3-methyl-2-oxopentanoate + H2O [RHEA:27694]
  (2R)-2,3-dihydroxy-3-methylbutanoate = 3-methyl-2-oxobutanoate + H2O [RHEA:24809]

Not placed at a step:
Other members. Genes: IE81DRAFT_300375 (A0A316W3E0), IE81DRAFT_299085 (A0A316W4F7)

Pathway: L-isoleucine biosynthesis (amino-acid biosynthesis) in Ceraceosorus guamensis.
